# Pinene, camphor and geraniol degradation - Pullulanibacillus sp. KACC 23026
KEGG pathway puk00907
Organism: Pullulanibacillus sp. KACC 23026 (Prokaryotes > Bacteria > Bacilli > Pullulanibacillus)
The steps and any description are KEGG's general ones. This genome's genes are matched to them by orthology.
Class: Metabolism > Metabolism of terpenoids and polyketides

Reactions:
- 3-Hydroxy-3-(4-methylpent-3-en-1-yl)glutaryl-CoA => 7-Methyl-3-oxo-6-octenoyl-CoA. 3-Hydroxy-3-(4-methylpent-3-en-1-yl)glutaryl-CoA <=> 7-Methyl-3-oxo-6-octenoyl-CoA + Acetate (R08090, EC 4.1.3.4). Catalysed by hydroxymethylglutaryl-CoA lyase: PU629_15040.
- 7-Methyl-3-oxo-6-octenoyl-CoA => 5-Methylhex-4-enoyl-CoA. 7-Methyl-3-oxo-6-octenoyl-CoA + CoA <=> 5-Methylhex-4-enoyl-CoA + Acetyl-CoA (R08091, EC 2.3.1.16). Catalysed by acetyl-CoA acyltransferase: PU629_05140.
- 5-Methyl-3-oxo-4-hexenoyl-CoA => 3-Methylcrotonyl-CoA. 5-Methyl-3-oxo-4-hexenoyl-CoA + CoA <=> 3-Methylcrotonyl-CoA + Acetyl-CoA (R08095, EC 2.3.1.16). Catalysed by acetyl-CoA acyltransferase: PU629_05140.
